Protein biosynthesis > organelle machinery > plastidial ribosome > large ribosomal subunit proteome > component psRPL29
Chara braunii, MapMan bin assignment (PLAZA 5.0)

Identifier: 17.7.2.1.25
Parent bin: Protein biosynthesis > organelle machinery > plastidial ribosome > large ribosomal subunit proteome

Genes assigned to this bin (1):
- CBR_g8034
